# Protein translocation > peroxisome > importomer translocation system > receptor export system > Pex1-Pex6 subcomplex > component Pex1

Organism: Avicennia marina
Source: MapMan bin assignment (PLAZA 5.0)

Genes assigned to this bin (1):
- MSTRG.1401

Identifier: 23.4.1.5.1.1
Parent bin: Protein translocation > peroxisome > importomer translocation system > receptor export system > Pex1-Pex6 subcomplex
